EMBL GEMs Marinobacterium georgiense DSM 11526: Cysteine Metabolism
Organism: Marinobacterium georgiense DSM 11526
13 reactions and 15 genes.
The model file names no subsystems; reactions are grouped by the subsystem or pathway that their identifiers have in BiGG, VMH, KEGG or MetaCyc, so a group may be only a fragment of its pathway.

- Cys-Gly + H2O → L-Cysteine + Glycine in the cytosol. Alanyl aminopeptidase (cys-gly) (EC 3.4.13.18), encoded by WP_091823778.1 or WP_091827800.1 or WP_091827836.1.
- L-Cysteine + H2O → Hydrogen sulfide + Ammonium + Pyruvate in the cytosol. Cysteine Desulfhydrase (EC 4.4.1.8), encoded by WP_091823077.1.
- O-Acetyl-L-serine + Hydrogen sulfide → Acetate + L-Cysteine + H+ in the cytosol. Cysteine synthase (EC 2.5.1.65), encoded by WP_091825275.1 or WP_091827068.1.
- L-Cysteine → L-Alanine + Sulfur in the cytosol. Cysteine desulfurase, encoded by WP_091827800.1.
- ATP + GTP + H2O + Sulfate → Adenosine 5'-phosphosulfate + GDP + Phosphate + Diphosphate in the cytosol. Sulfate adenyltransferase (EC 2.7.7.4), encoded by WP_091826387.1.
- Adenosine 5'-phosphosulfate + ATP → ADP + H+ + 3'-Phosphoadenylyl sulfate in the cytosol. Adenylyl-sulfate kinase (EC 2.7.1.25), encoded by WP_091823602.1.
- 3'-Phosphoadenylyl sulfate + Reduced thioredoxin → 2 H+ + Adenosine 3',5'-bisphosphate + Sulfite + Oxidized thioredoxin in the cytosol. Phosphoadenylyl-sulfate reductase (thioredoxin) (EC 1.8.4.8), encoded by WP_091826310.1 or WP_091827136.1.
- H2O + Adenosine 3',5'-bisphosphate → AMP + Phosphate in the cytosol. 3',5'-bisphosphate nucleotidase (EC 3.1.3.7), encoded by WP_091825133.1.
- 5 H+ + 3 NADPH + Sulfite → 3 H2O + Hydrogen sulfide + 3 NADP+ in the cytosol. Sulfite reductase  NADPH2 (EC 1.8.1.2), encoded by WP_091827611.1.
- Glutaredoxin (reduced) + 3'-Phosphoadenylyl sulfate → Glutaredoxin (oxidized) + 2 H+ + Adenosine 3',5'-bisphosphate + Sulfite in the cytosol. Phosphoadenylyl-sulfate reductase (glutaredoxin) (EC 1.8.4.8), encoded by WP_091821479.1 or WP_091826202.1.
- Acetyl-CoA + L-Serine ⇌ O-Acetyl-L-serine + CoA in the cytosol. Serine O-acetyltransferase (EC 2.3.1.30), encoded by WP_091827802.1.
- O-Acetyl-L-serine + Thiosulfate → Acetate + S-Sulfo-L-cysteine in the cytosol. O-acetyl-L-serine sulfhydrylase (EC 2.5.1.47), encoded by WP_091825275.1.
- 2 Reduced glutathione + S-Sulfo-L-cysteine → L-Cysteine + Oxidized glutathione + H+ + Sulfite in the cytosol. S-sulfo-L-cysteine sulfite lyase, no gene assigned.